One subsystem of 54006.4 (emmamglass/ProbioticsAndWomensHealth), a genome-scale metabolic model of Aedoeadaptatus ivorii: 5 reactions and 8 genes.
The model file names no subsystems; reactions are grouped by the subsystem or pathway that their identifiers have in BiGG, VMH, KEGG or MetaCyc, so a group may be only a fragment of its pathway.
The model names genes by KEGG entries, such as piv:NCTC13079_01135. These are probably homologs, not this organism's own genes.

- NTP + Pyruvate <-> NDP + Phosphoenolpyruvate + H+ in the cytosol. NTP:pyruvate O2-phosphotransferase (EC 2.7.1.40), encoded by piv:NCTC13079_01135 or piv:NCTC13079_01385.
- (R)-S-Lactoylglutathione + H2O <-> GSH + D-Lactate + H+ in the cytosol. Glyoxalase Ii (EC 3.1.2.6), encoded by haxi:HAALTHF_35130n or piv:NCTC13079_00849 or fma:FMG_0301.
- (R)-S-Lactoylglutathione <-> 2-Oxopropanal + GSH in the cytosol. (R)-S-Lactoylglutathione methylglyoxal-lyase (isomerizing) (EC 4.4.1.5), encoded by piv:NCTC13079_00410.
- H2O + ATP + Pyruvate -> Phosphate + AMP + Phosphoenolpyruvate + 3 H+ in the cytosol. ATP:pyruvate, water phosphotransferase (EC 2.7.9.2), encoded by piv:NCTC13079_00964.
- Acetyl-CoA + Propionate <-> Propionyl-CoA + Acetate in the cytosol. Acetyl-CoA:propanoate CoA-transferase (EC 2.8.3.1), encoded by piv:NCTC13079_00071.

Genes: piv:NCTC13079_01135, piv:NCTC13079_01385, haxi:HAALTHF_35130n, piv:NCTC13079_00849, fma:FMG_0301, piv:NCTC13079_00964, piv:NCTC13079_00071, piv:NCTC13079_00410

Subsystem: Pyruvate metabolism